Organism: Elaeis guineensis
Source: MapMan bin assignment (PLAZA 5.0)

Genes assigned to this bin (2):
- p5.00_sc00003_p0244
- p5.00_sc00006_p0143

MapMan bin: Protein modification > phosphorylation > protein serine/threonine phosphatase superfamily > PPP Fe-Zn-dependent phosphatase families > Shewanella-like phosphatase (SLP)
Identifier: 18.4.25.1.8
Parent bin: Protein modification > phosphorylation > protein serine/threonine phosphatase superfamily > PPP Fe-Zn-dependent phosphatase families
